# Biosynthesis of various plant secondary metabolites - Ralstonia syzygii subsp. celebesensis
KEGG pathway rsg00999
Organism: Ralstonia syzygii subsp. celebesensis (Prokaryotes > Bacteria > Betaproteobacteria > Ralstonia)
Genes are placed on KEGG's reference pathway by orthology. The organism may not use every step.
Only part of this genome's gene assignments is listed here.
Class: Metabolism > Biosynthesis of other secondary metabolites

Reactions:
* L-Methionine => S-Adenosyl-L-methionine. Orthophosphate + Diphosphate + S-Adenosyl-L-methionine <=> ATP + L-Methionine + H2O (R00177, EC 2.5.1.6). Catalysed by S-adenosylmethionine synthetase: JK151_01305.
* 3-Dehydroshikimate => 3,5-Dehydroshikimate. 3-Dehydroshikimate + NADP+ <=> 3,5-Dehydroshikimate + NADPH + H+ (R12885, EC 1.1.1.25). Catalysed by shikimate dehydrogenase: aroE (JK151_14860).
